Clusters of the STRING functional association network
Organism: Porphyromonas gulae
Each line gives the genes, then the name.

HR09_01975, HR09_05065, HR09_07290, HR09_09150, HR09_09155, serC -> L-serine biosynthetic process, and Ammonia-lyase activity
HR09_00045, HR09_00470, HR09_04520, HR09_06565, HR09_09040, HR09_09045, psd -> Mixed, incl. Glycerolipid metabolic process, and NAD+ kinase activity
rpsH, rplE, rplN, rpsS, rplB, rplD -> Ribosomal subunit, and rRNA-binding
HR09_00030, HR09_00035, HR09_00160, HR09_00180, HR09_00380, HR09_01165, HR09_01170, HR09_01175, HR09_01865, HR09_01870, HR09_01875, HR09_02005, HR09_02010, HR09_02355, HR09_02370, HR09_02510, HR09_03075, HR09_03270, HR09_03280, HR09_03450, HR09_03455, HR09_03460, HR09_03495, HR09_03515, HR09_04295, HR09_04645, HR09_05510, HR09_06080, HR09_06170, HR09_06510, HR09_06515, HR09_06520, HR09_06885, HR09_06895, HR09_07055, HR09_07250, HR09_07385, HR09_07415, HR09_07420, HR09_08425, HR09_09105, HR09_09230, HR09_09285, HR09_09530, HR09_09675, HR09_09690, HR09_09695, HR09_09700, HR09_09735, HR09_09740, HR09_09895, HR09_10050, HR09_10120, HR09_10125, HR09_10390, HR09_10945 -> Mixed, incl. Secretion system C-terminal sorting domain, and Envelope
HR09_00030, HR09_00035, HR09_00160, HR09_00180, HR09_00380, HR09_01165, HR09_01170, HR09_01175, HR09_01865, HR09_01870, HR09_01875, HR09_02005, HR09_02355, HR09_02370, HR09_02510, HR09_03270, HR09_03450, HR09_03455, HR09_03460, HR09_03495, HR09_03515, HR09_04295, HR09_04645, HR09_05510, HR09_06080, HR09_06170, HR09_06510, HR09_06515, HR09_06520, HR09_06885, HR09_07055, HR09_07250, HR09_07385, HR09_07415, HR09_07420, HR09_09105, HR09_09230, HR09_09285, HR09_09675, HR09_09690, HR09_09695, HR09_09700, HR09_09735, HR09_09740, HR09_09895, HR09_10050, HR09_10120, HR09_10125, HR09_10390 -> Mixed, incl. Secretion system C-terminal sorting domain, and Envelope
HR09_00030, HR09_00035, HR09_00160, HR09_00180, HR09_00380, HR09_01165, HR09_01170, HR09_01175, HR09_02005, HR09_02355, HR09_02370, HR09_02510, HR09_03270, HR09_03450, HR09_03455, HR09_03460, HR09_03495, HR09_03515, HR09_04295, HR09_04645, HR09_05510, HR09_06080, HR09_06510, HR09_06515, HR09_06520, HR09_06885, HR09_07055, HR09_07250, HR09_07385, HR09_07415, HR09_07420, HR09_09230, HR09_09285, HR09_09675, HR09_09690, HR09_09695, HR09_09700, HR09_09735, HR09_09740, HR09_09895, HR09_10050, HR09_10120, HR09_10125, HR09_10390 -> Mixed, incl. Secretion system C-terminal sorting domain, and Envelope
HR09_00030, HR09_00035, HR09_00160, HR09_00180, HR09_00380, HR09_01165, HR09_01170, HR09_01175, HR09_02005, HR09_02355, HR09_02370, HR09_02510, HR09_03270, HR09_03495, HR09_03515, HR09_04295, HR09_04645, HR09_05510, HR09_06080, HR09_06510, HR09_06515, HR09_06520, HR09_06885, HR09_07055, HR09_07250, HR09_07385, HR09_07415, HR09_07420, HR09_09285, HR09_09675, HR09_09700, HR09_09735, HR09_09740, HR09_09895, HR09_10050, HR09_10120, HR09_10125, HR09_10390 -> Mixed, incl. Secretion system C-terminal sorting domain, and Envelope
HR09_00160, HR09_00180, HR09_00380, HR09_01165, HR09_01170, HR09_01175, HR09_02005, HR09_02355, HR09_02370, HR09_02510, HR09_03270, HR09_04645, HR09_05510, HR09_06080, HR09_06510, HR09_06515, HR09_06520, HR09_06885, HR09_07055, HR09_07250, HR09_07385, HR09_07415, HR09_07420, HR09_09285, HR09_09675, HR09_09700, HR09_09895, HR09_10050, HR09_10120, HR09_10125, HR09_10390 -> Mixed, incl. Secretion system C-terminal sorting domain, and Envelope
HR09_00160, HR09_00180, HR09_01165, HR09_01175, HR09_02005, HR09_02355, HR09_02370, HR09_03270, HR09_04645, HR09_05510, HR09_06080, HR09_06510, HR09_06515, HR09_06520, HR09_06885, HR09_07055, HR09_07250, HR09_07385, HR09_07415, HR09_07420, HR09_09675, HR09_09700, HR09_09895, HR09_10050, HR09_10120, HR09_10125 -> Mixed, incl. Secretion system C-terminal sorting domain, and Outer membrane protein beta-barrel domain 2
HR09_00160, HR09_01175, HR09_02005, HR09_02355, HR09_03270, HR09_04645, HR09_05510, HR09_06080, HR09_07250, HR09_07385, HR09_07415, HR09_07420, HR09_09700, HR09_09895, HR09_10050, HR09_10120, HR09_10125 -> Mostly uncharacterized, incl. Secretion system C-terminal sorting domain, and Exonuclease
HR09_00160, HR09_01175, HR09_02005, HR09_02355, HR09_03270, HR09_05510, HR09_06080, HR09_07250, HR09_09700, HR09_09895, HR09_10120, HR09_10125 -> Mostly uncharacterized, incl. Cysteine-type endopeptidase activity, and Long-chain fatty acid transporter activity
HR09_00160, HR09_01175, HR09_05510, HR09_07250, HR09_09700 -> Mixed, incl. Cysteine-type endopeptidase activity, and Pectin lyase fold/virulence factor
HR09_01165, HR09_02370, HR09_06885, HR09_07055, HR09_09675 -> Mixed, incl. Lamin tail domain, and Sialidase superfamily
HR09_00030, HR09_00035, HR09_03495, HR09_03515, HR09_04295, HR09_09735, HR09_09740 -> Mixed, incl. PPIC-type PPIASE domain, and Translocation and assembly module TamB
HR09_02010, HR09_03075, HR09_03280, HR09_06895, HR09_10945 -> Putative DNA-binding protein, HU-related, and Ribosomal protein L2, domain 2
HR09_01225, HR09_01230, HR09_01235, HR09_01240, HR09_01245 -> RAMP superfamily, and Response to virus
rplO, rpmD, rplR, rplF, rplX, rpmC, rplV, rplW, rplC, HR09_05580, rplA, rplM -> Large ribosomal subunit, and Ribosome
HR09_00065, HR09_00070, HR09_01980, HR09_01985, HR09_01990, HR09_02345, HR09_03165, HR09_03170, HR09_05170, HR09_05405, HR09_05410, HR09_05425, HR09_05900, HR09_06490, HR09_06575, HR09_07405, HR09_07955, HR09_08675, HR09_09545, HR09_09550, HR09_09560, HR09_09595, HR09_09785, HR09_10290, HR09_10400, HR09_10840, HR09_10845, HR09_10850, HR09_10955, HR09_10965 -> Mixed, incl. Porin activity, and SPOR domain
HR09_00065, HR09_00070, HR09_01980, HR09_01985, HR09_01990, HR09_03165, HR09_03170, HR09_05425, HR09_05900, HR09_06575, HR09_07405, HR09_07955, HR09_08675, HR09_09545, HR09_09550, HR09_09560, HR09_09595, HR09_09785, HR09_10290, HR09_10840, HR09_10845, HR09_10850 -> Mixed, incl. Porin activity, and Thioredoxin-like superfamily
HR09_00065, HR09_00070, HR09_01980, HR09_01985, HR09_01990, HR09_05425, HR09_05900, HR09_06575, HR09_07405, HR09_07955, HR09_08675, HR09_09545, HR09_09550, HR09_09560, HR09_09595, HR09_09785, HR09_10290 -> Mostly uncharacterized, incl. Outer membrane protein beta-barrel domain 2, and SPOR domain
HR09_00065, HR09_00070, HR09_07405, HR09_07955, HR09_08675, HR09_09545, HR09_09550, HR09_09560, HR09_09595, HR09_09785, HR09_10290 -> Mostly uncharacterized, incl. SPOR domain, and acyl-CoA biosynthetic process
HR09_07955, HR09_08675, HR09_09595, HR09_09785, HR09_10290 -> Mixed, incl. SPOR domain, and acyl-CoA biosynthetic process
rplR, rplF, rplX, rpmC, rplV, HR09_05580 -> Mixed, incl. Large ribosomal subunit rRNA binding, and KOW (Kyprides, Ouzounis, Woese) motif.
HR09_03165, HR09_03170, HR09_10840, HR09_10845, HR09_10850 -> OmpA-like domain superfamily, and Protein of unknown function DUF3575
HR09_05405, HR09_05410, HR09_06490, HR09_10955, HR09_10965 -> Mixed, incl. Tetratricopeptide repeat, and Domain of unknown function DUF2007
HR09_04340, HR09_04350, HR09_04355, HR09_04360, HR09_04370 -> Mixed, incl. Peroxiredoxin, AhpC-type, and Aminoacyltransferase activity
HR09_02675, HR09_04435, HR09_08805, HR09_09720, HR09_09725, HR09_10055 -> Mixed, incl. Sulfatase, and MarR-type HTH domain
HR09_01065, HR09_01075, HR09_01080, HR09_02855, HR09_04810, HR09_05155, HR09_05440, HR09_06040, HR09_06045, HR09_06050, HR09_06055, HR09_06060, HR09_07000, HR09_07120, HR09_08245, HR09_08635, HR09_09025, HR09_09190, HR09_09960 -> Mostly uncharacterized, incl. Peptidoglycan glycosyltransferase activity, and Pectin lyase fold
HR09_02855, HR09_04810, HR09_05155, HR09_05440, HR09_06040, HR09_06045, HR09_06050, HR09_06055, HR09_06060, HR09_07000, HR09_07120, HR09_08245, HR09_08635, HR09_09190 -> Mixed, incl. Peptidoglycan glycosyltransferase activity, and Pectin lyase fold
HR09_06040, HR09_06045, HR09_06050, HR09_06055, HR09_06060 -> Mixed, incl. Suppression of phagosomal maturation, and Lipoprotein
HR09_04810, HR09_05440, HR09_07000, HR09_07120, HR09_08245, HR09_08635, HR09_09190 -> Mixed, incl. Peptidoglycan glycosyltransferase activity, and Pectin lyase fold
HR09_01055, HR09_02705, HR09_02710, HR09_02715, HR09_02720, HR09_02725 -> Mixed, incl. Putative auto-transporter adhesin, head GIN domain, and Papain-like cysteine peptidase superfamily
ppk, HR09_03385, HR09_03390, HR09_03520, HR09_08490, HR09_09755 -> Mixed, incl. Porin domain superfamily, and Phosphatidic acid phosphatase type 2/haloperoxidase superfamily
HR09_02700, HR09_03140, HR09_03145, HR09_03150, HR09_03155, HR09_03160, HR09_05015, HR09_05695, HR09_08515, HR09_09610, HR09_09660, HR09_10445 -> Mixed, incl. Outer membrane protein Omp28, and Secretion system C-terminal sorting domain
HR09_03140, HR09_03145, HR09_03150, HR09_03155, HR09_09610 -> Outer membrane protein Omp28, and Alkyl hydroperoxide reductase subunit C/ Thiol specific antioxidant
HR09_07965, HR09_07970, HR09_07975, HR09_07980, HR09_07985 -> Mixed, incl. Toxin metabolic process, and Eco57I restriction-modification methylase
HR09_05715, HR09_05720, HR09_05725, HR09_05730, HR09_05735, HR09_05750, HR09_05755 -> Mixed, incl. Protein ubiquitination, and Cell wall macromolecule catabolic process
HR09_00105, HR09_00110, HR09_00115, HR09_00120, HR09_00125, HR09_00130, HR09_00135 -> Mixed, incl. Methylthiotransferase, and Collagen
HR09_00700, HR09_01340, HR09_01565, HR09_01570, HR09_01755, HR09_02395, HR09_02400, HR09_02405, HR09_02410, HR09_02870, HR09_02875, HR09_03010, HR09_03015, HR09_03500, HR09_04690, HR09_05020, HR09_05025, HR09_05030, HR09_05035, HR09_05040, HR09_05045, HR09_05120, infB, HR09_05445, HR09_07265, HR09_07710, HR09_08090, HR09_08200, HR09_08205, HR09_08215, HR09_08325, HR09_10395, HR09_10675 -> Mixed, incl. Protein transport, and TonB-dependent receptor-like, beta-barrel domain superfamily
HR09_00700, HR09_01340, HR09_01755, HR09_02395, HR09_02400, HR09_02405, HR09_02410, HR09_02870, HR09_02875, HR09_03010, HR09_03015, HR09_03500, HR09_04690, HR09_05020, HR09_05025, HR09_05030, HR09_05035, HR09_05040, HR09_05045, infB, HR09_07265, HR09_07710, HR09_08200, HR09_08205, HR09_08215, HR09_08325, HR09_10675 -> Mixed, incl. Protein transport, and TonB dependent receptor
